KCNA2: predicted functional interactions
Reactome functional interaction network. Organism: Homo sapiens.

KCNA2 has a predicted functional interaction (classifier score) with KCNA1 (0.97), KCNA10 (0.93), KCNA3 (0.96), KCNA4 (0.97), KCNB2 (0.89), KCNC1 (0.91), KCNC4 (0.97), KCND1 (0.88), KCND3 (0.96), KCNF1 (0.89), KCNG1 (0.97), KCNG3 (0.89), KCNG4 (0.89), KCNQ5 (0.94), KCNS1 (0.89), KCNV2 (0.89).